Organism: Naumovozyma dairenensis CBS 421. Proteins placed by automatic annotation (unreviewed entries).

Sub-pathway: AMP from adenine
Step 1 of 1: adenine phosphoribosyltransferase (EC 2.4.2.7). Genes: NDAI0C00900 (NDAI_0C00900, G0W7J0)
  AMP + diphosphate = 5-phospho-alpha-D-ribose 1-diphosphate + adenine [RHEA:16609]

Not placed at a step:
Other members. Genes: NDAI0D00320 (NDAI_0D00320, G0W985)

Pathway: AMP biosynthesis via salvage pathway (purine metabolism) in Naumovozyma dairenensis CBS 421.
